Organism: Acetobacter orientalis. Proteins placed by automatic annotation (unreviewed entries).

Sub-pathway: L-cysteine from L-serine
Step 1 of 2: serine O-acetyltransferase (EC 2.3.1.30). Genes: Abor_006_037 (A0A252B3U5), Abor_022_084 (A0A2Z5ZM81)
  L-serine + acetyl-CoA = O-acetyl-L-serine + CoA [RHEA:24560]

Pathway: L-cysteine biosynthesis (amino-acid biosynthesis) in Acetobacter orientalis.
